Wybutosine-tRNA(Phe) biosynthesis in Alternaria atra

Class: tRNA modification. Proteins placed by automatic annotation (unreviewed entries).

Member: tRNA 4-demethylwyosine synthase (AdoMet-dependent) (EC 4.1.3.44). Genes: ALTATR162_LOCUS6468 (A0A8J2I4C5)
  N(1)-methylguanosine(37) in tRNA(Phe) + pyruvate + S-adenosyl-L-methionine = 4-demethylwyosine(37) in tRNA(Phe) + 5'-deoxyadenosine + L-methionine + CO2 + H2O [RHEA:36347]
Member: tRNA(Phe) {7-[3-amino-3-(methoxycarbonyl)propyl]wyosine(37)-N}-methoxycarbonyltransferase (EC 2.3.1.231); tRNA(Phe) [7-(3-amino-3-carboxypropyl)wyosine(37)-O]-methyltransferase (EC 2.1.1.290). Genes: ALTATR162_LOCUS6298 (A0A8J2N7A1)
  7-[(3S)-(3-amino-3-methoxycarbonyl)propyl]wyosine(37) in tRNA(Phe) + S-adenosyl-L-methionine + CO2 = wybutosine(37) in tRNA(Phe) + S-adenosyl-L-homocysteine + 2 H(+) [RHEA:37119]
  7-[(3S)-3-amino-3-carboxypropyl]wyosine(37) in tRNA(Phe) + S-adenosyl-L-methionine = 7-[(3S)-(3-amino-3-methoxycarbonyl)propyl]wyosine(37) in tRNA(Phe) + S-adenosyl-L-homocysteine [RHEA:36903]
